Organism: Edwardsiella tarda FL6-60. Proteins placed by automatic annotation (unreviewed entries).

Member. Genes: ETAF_1831 (A0A0H3DVG1)
  apo-[peptidyl-carrier protein] + CoA = holo-[peptidyl-carrier protein] + adenosine 3',5'-bisphosphate + H(+) [RHEA:46228]
  apo-[aryl-carrier protein] + CoA = holo-[aryl-carrier protein] + adenosine 3',5'-bisphosphate + H(+) [RHEA:48404]

Pathway: enterobactin biosynthesis (siderophore biosynthesis) in Edwardsiella tarda FL6-60.
